Organism: Acinetobacter indicus CIP 110367. Proteins placed by automatic annotation (unreviewed entries).

Sub-pathway: XMP from IMP
Step 1 of 1: IMP dehydrogenase (EC 1.1.1.205). Genes: guaB (P253_01826, V2VJS0)
  IMP + NAD(+) + H2O = XMP + NADH + H(+) [RHEA:11708]

Pathway: XMP biosynthesis via de novo pathway (purine metabolism) in Acinetobacter indicus CIP 110367.
